Organism: Sphingomonas jinjuensis. Proteins placed by automatic annotation (unreviewed entries).

Member: glutathione gamma-glutamate hydrolase (EC 3.4.19.13); gamma-glutamyltransferase (EC 2.3.2.2). Genes: GGQ80_001329 (A0A840FCY3)
  glutathione + H2O = L-cysteinylglycine + L-glutamate [RHEA:28807]
  an N-terminal (5-L-glutamyl)-[peptide] + an alpha-amino acid = 5-L-glutamyl amino acid + an N-terminal L-alpha-aminoacyl-[peptide] [RHEA:23904]
  an S-substituted glutathione + H2O = an S-substituted L-cysteinylglycine + L-glutamate [RHEA:59468]
Member: glutathione gamma-glutamate hydrolase (EC 3.4.19.13); gamma-glutamyltransferase (EC 2.3.2.2). Genes: GGQ80_001517 (A0A840FJX2)
  an S-substituted glutathione + H2O = an S-substituted L-cysteinylglycine + L-glutamate [RHEA:59468]
  an N-terminal (5-L-glutamyl)-[peptide] + an alpha-amino acid = 5-L-glutamyl amino acid + an N-terminal L-alpha-aminoacyl-[peptide] [RHEA:23904]
  glutathione + H2O = L-cysteinylglycine + L-glutamate [RHEA:28807]

Pathway: glutathione metabolism (sulfur metabolism) in Sphingomonas jinjuensis.
